Pathway: Peptidoglycan biosynthesis - Phaeobacter piscinae
KEGG pathway ppic00550
Organism: Phaeobacter piscinae (Prokaryotes > Bacteria > Alphaproteobacteria > Phaeobacter)
The steps and any description are KEGG's general ones. This genome's genes are matched to them by orthology.
Class: Metabolism > Glycan biosynthesis and metabolism

## Reactions
* UDP-N-acetyl-alpha-D-glucosamine => UDP-N-acetyl-3-(1-carboxyvinyl)-D-glucosamine. Phosphoenolpyruvate + UDP-N-acetyl-alpha-D-glucosamine <=> UDP-N-acetyl-3-(1-carboxyvinyl)-D-glucosamine + Orthophosphate (R00660, EC 2.5.1.7). Catalysed by UDP-N-acetylglucosamine 1-carboxyvinyltransferase: murA (PhaeoP14_00124).
* UDP-N-acetyl-3-(1-carboxyvinyl)-D-glucosamine => UDP-N-acetylmuramate. UDP-N-acetylmuramate + NAD+ <=> UDP-N-acetyl-3-(1-carboxyvinyl)-D-glucosamine + NADH + H+ (R03191, EC 1.3.1.98). Catalysed by UDP-N-acetylmuramate dehydrogenase: murB (PhaeoP14_00885).
* UDP-N-acetylmuramate => UDP-N-acetylmuramoyl-L-alanine. ATP + UDP-N-acetylmuramate + L-Alanine <=> ADP + Orthophosphate + UDP-N-acetylmuramoyl-L-alanine (R03193, EC 6.3.2.8). Catalysed by UDP-N-acetylmuramate--alanine ligase: murC (PhaeoP14_00882).
* UDP-N-acetylmuramoyl-L-alanine => UDP-N-acetylmuramoyl-L-alanyl-D-glutamate. ATP + UDP-N-acetylmuramoyl-L-alanine + D-Glutamate <=> ADP + Orthophosphate + UDP-N-acetylmuramoyl-L-alanyl-D-glutamate (R02783, EC 6.3.2.9). Catalysed by UDP-N-acetylmuramoylalanine--D-glutamate ligase: murD (PhaeoP14_00876).
* UDP-N-acetylmuramoyl-L-alanyl-gamma-D-glutamyl-L-lysine + D-Alanyl-D-alanine => UDPMurNAc(oyl-L-Ala-D-gamma-Glu-L-Lys-D-Ala-D-Ala). ATP + UDP-N-acetylmuramoyl-L-alanyl-gamma-D-glutamyl-L-lysine + D-Alanyl-D-alanine <=> ADP + Orthophosphate + UDPMurNAc(oyl-L-Ala-D-gamma-Glu-L-Lys-D-Ala-D-Ala) (R04573, EC 6.3.2.10). Catalysed by UDP-N-acetylmuramoyl-tripeptide--D-alanyl-D-alanine ligase: PhaeoP14_00873.
* UDPMurNAc(oyl-L-Ala-D-gamma-Glu-L-Lys-D-Ala-D-Ala) + di-trans,poly-cis-Undecaprenyl phosphate => MurAc(oyl-L-Ala-D-gamma-Glu-L-Lys-D-Ala-D-Ala)-diphospho-undecaprenol. UDPMurNAc(oyl-L-Ala-D-gamma-Glu-L-Lys-D-Ala-D-Ala) + di-trans,poly-cis-Undecaprenyl phosphate <=> UMP + MurAc(oyl-L-Ala-D-gamma-Glu-L-Lys-D-Ala-D-Ala)-diphospho-undecaprenol (R05629, EC 2.7.8.13). Catalysed by phospho-N-acetylmuramoyl-pentapeptide-transferase: mraY (PhaeoP14_00874).
* MurAc(oyl-L-Ala-D-gamma-Glu-L-Lys-D-Ala-D-Ala)-diphospho-undecaprenol => Undecaprenyl-diphospho-N-acetylmuramoyl-(N-acetylglucosamine)-L-alanyl-gamma-D-glutamyl-L-lysyl-D-alanyl-D-alanine. MurAc(oyl-L-Ala-D-gamma-Glu-L-Lys-D-Ala-D-Ala)-diphospho-undecaprenol + UDP-N-acetyl-alpha-D-glucosamine <=> Undecaprenyl-diphospho-N-acetylmuramoyl-(N-acetylglucosamine)-L-alanyl-gamma-D-glutamyl-L-lysyl-D-alanyl-D-alanine + UDP (R05662, EC 2.4.1.227). Catalysed by UDP-N-acetylglucosamine--N-acetylmuramyl-(pentapeptide) pyrophosphoryl-undecaprenol N-acetylglucosamine transferase: murG (PhaeoP14_00881).
* UDP-N-acetylmuramoyl-L-alanyl-D-glutamate => UDP-N-acetylmuramoyl-L-alanyl-gamma-D-glutamyl-meso-2,6-diaminopimelate. ATP + UDP-N-acetylmuramoyl-L-alanyl-D-glutamate + meso-2,6-Diaminoheptanedioate <=> ADP + Orthophosphate + UDP-N-acetylmuramoyl-L-alanyl-gamma-D-glutamyl-meso-2,6-diaminopimelate (R02788, EC 6.3.2.13). Catalysed by UDP-N-acetylmuramoyl-L-alanyl-D-glutamate--2,6-diaminopimelate ligase: murE (PhaeoP14_00872).
* UDP-N-acetylmuramoyl-L-alanyl-gamma-D-glutamyl-meso-2,6-diaminopimelate + D-Alanyl-D-alanine => UDP-N-acetylmuramoyl-L-alanyl-D-glutamyl-6-carboxy-L-lysyl-D-alanyl-D-alanine. ATP + UDP-N-acetylmuramoyl-L-alanyl-gamma-D-glutamyl-meso-2,6-diaminopimelate + D-Alanyl-D-alanine <=> ADP + Orthophosphate + UDP-N-acetylmuramoyl-L-alanyl-D-glutamyl-6-carboxy-L-lysyl-D-alanyl-D-alanine (R04617, EC 6.3.2.10). Catalysed by UDP-N-acetylmuramoyl-tripeptide--D-alanyl-D-alanine ligase: PhaeoP14_00873.
* UDP-N-acetylmuramoyl-L-alanyl-D-glutamyl-6-carboxy-L-lysyl-D-alanyl-D-alanine + di-trans,poly-cis-Undecaprenyl phosphate => Undecaprenyl-diphospho-N-acetylmuramoyl-L-alanyl-D-glutamyl-meso-2,6-diaminopimeloyl-D-alanyl-D-alanine. UDP-N-acetylmuramoyl-L-alanyl-D-glutamyl-6-carboxy-L-lysyl-D-alanyl-D-alanine + di-trans,poly-cis-Undecaprenyl phosphate <=> UMP + Undecaprenyl-diphospho-N-acetylmuramoyl-L-alanyl-D-glutamyl-meso-2,6-diaminopimeloyl-D-alanyl-D-alanine (R05630, EC 2.7.8.13). Catalysed by phospho-N-acetylmuramoyl-pentapeptide-transferase: mraY.
* Undecaprenyl-diphospho-N-acetylmuramoyl-L-alanyl-D-glutamyl-meso-2,6-diaminopimeloyl-D-alanyl-D-alanine => Undecaprenyl-diphospho-N-acetylmuramoyl-(N-acetylglucosamine)-L-alanyl-D-glutamyl-meso-2,6-diaminopimeloyl-D-alanyl-D-alanine. Undecaprenyl-diphospho-N-acetylmuramoyl-L-alanyl-D-glutamyl-meso-2,6-diaminopimeloyl-D-alanyl-D-alanine + UDP-N-acetyl-alpha-D-glucosamine <=> Undecaprenyl-diphospho-N-acetylmuramoyl-(N-acetylglucosamine)-L-alanyl-D-glutamyl-meso-2,6-diaminopimeloyl-D-alanyl-D-alanine + UDP (R05032, EC 2.4.1.227). Catalysed by UDP-N-acetylglucosamine--N-acetylmuramyl-(pentapeptide) pyrophosphoryl-undecaprenol N-acetylglucosamine transferase: murG.
* UDP-N-acetyl-3-(1-carboxyvinyl)-D-glucosamine => UDP-N-acetylmuramate. UDP-N-acetylmuramate + NADP+ <=> UDP-N-acetyl-3-(1-carboxyvinyl)-D-glucosamine + NADPH + H+ (R03192, EC 1.3.1.98). Catalysed by UDP-N-acetylmuramate dehydrogenase: murB.
* D-Alanine <=> D-Alanyl-D-alanine. ATP + 2 D-Alanine <=> ADP + Orthophosphate + D-Alanyl-D-alanine (R01150, EC 6.3.2.4). Catalysed by D-alanine-D-alanine ligase: ddl (PhaeoP14_00886).
* trans,trans-Farnesyl diphosphate => di-trans,poly-cis-Undecaprenyl diphosphate. trans,trans-Farnesyl diphosphate + 8 Isopentenyl diphosphate <=> di-trans,poly-cis-Undecaprenyl diphosphate + 8 Diphosphate (R06447, EC 2.5.1.31). Catalysed by undecaprenyl diphosphate synthase: uppS (PhaeoP14_01326).
* di-trans,poly-cis-Undecaprenyl diphosphate => di-trans,poly-cis-Undecaprenyl phosphate. di-trans,poly-cis-Undecaprenyl diphosphate + H2O <=> di-trans,poly-cis-Undecaprenyl phosphate + Orthophosphate (R05627, EC 3.6.1.27). Catalysed by undecaprenyl-diphosphatase: uppP (PhaeoP14_03416).

## Other genes on the map
* PhaeoP14_03419: monofunctional biosynthetic peptidoglycan transglycosylase [K03814; EC 2.4.99.28]
* mrcA (PhaeoP14_01840): penicillin-binding protein 1A MrcA [K05366; EC 2.4.99.28, 3.4.16.4]
* PhaeoP14_00062: penicillin-binding protein 1C [K05367; EC 2.4.99.28]
* ftsw (PhaeoP14_00880): cell division protein ftsW [K03588; EC 2.4.99.28]
* mrdB (PhaeoP14_02399): rod shape-determining protein rodA [K05837; EC 2.4.99.28]
* mrdA (PhaeoP14_02398): penicillin-binding protein 2 [K05515; EC 3.4.16.4]
* PhaeoP14_00871: putative peptidoglycan synthetase [K03587; EC 3.4.16.4]
* PhaeoP14_00723: D-alanyl-D-alanine carboxypeptidase [K07258; EC 3.4.16.4]
* PhaeoP14_02773: putative D-alanyl-D-alanine carboxypeptidase [K07258; EC 3.4.16.4]
* PhaeoP14_02370: putative D-alanyl-D-alanine carboxypeptidase [K07259; EC 3.4.16.4, 3.4.21.-]
